Organism: Oropetium thomaeum
Source: MapMan bin assignment (PLAZA 5.0)

Genes assigned to this bin (1):
- Ot_Chr3_g11626

MapMan bin: RNA processing > organelle machinery > post-transcriptional gene expression regulation > plastidial mRNA processing factor (SOT5)
Identifier: 16.11.5.10
Parent bin: RNA processing > organelle machinery > post-transcriptional gene expression regulation
